One subsystem of EMBL GEMs Comamonas granuli NBRC 101663, a genome-scale metabolic model of Comamonas granuli NBRC 101663: 118 reactions and 77 genes.
The model file names no subsystems; reactions are grouped by the subsystem or pathway that their identifiers have in BiGG, VMH, KEGG or MetaCyc, so a group may be only a fragment of its pathway.

- 1,2-Diacyl-sn-glycerol (dihexadec-9-enoyl, n-C16:1) [periplasm] => 1,2-Diacyl-sn-glycerol (dihexadec-9-enoyl, n-C16:1) [cytosol]. 1,2 diacylglycerol transport via flipping (periplasm to cytoplasm, n-C16:1), no gene assigned.
- 1,2-Diacyl-sn-glycerol (dioctadec-11-enoyl, n-C18:1) [periplasm] => 1,2-Diacyl-sn-glycerol (dioctadec-11-enoyl, n-C18:1) [cytosol]. 1,2 diacylglycerol transport via flipping (periplasm to cytoplasm, n-C18:1), no gene assigned.
- 2-dodecanoyl-sn-glycerol 3-phosphate [periplasm] => 2-dodecanoyl-sn-glycerol 3-phosphate [cytosol]. 2-Acyl-sn-glycero-3-phosphatidate (n-C12:0) transporter via facilitated diffusion (periplasm), encoded by WP_042422273.1.
- 2-tetradecanoyl-sn-glycerol 3-phosphate [periplasm] => 2-tetradecanoyl-sn-glycerol 3-phosphate [cytosol]. 2-Acyl-sn-glycero-3-phosphatidate (n-C14:0) transporter via facilitated diffusion (periplasm), encoded by WP_042422273.1.
- 2-tetradec-7-enoyl-sn-glycerol 3-phosphate [periplasm] => 2-tetradec-7-enoyl-sn-glycerol 3-phosphate [cytosol]. 2-Acyl-sn-glycero-3-phosphatidate (n-C14:1) transporter via facilitated diffusion (periplasm), encoded by WP_042422273.1.
- 2-hexadecanoyl-sn-glycerol 3-phosphate [periplasm] => 2-hexadecanoyl-sn-glycerol 3-phosphate [cytosol]. 2-Acyl-sn-glycero-3-phosphatidate (n-C16:0) transporter via facilitated diffusion (periplasm), encoded by WP_042422273.1.
- 2-hexadec-9-enoyl-sn-glycerol 3-phosphate [periplasm] => 2-hexadec-9-enoyl-sn-glycerol 3-phosphate [cytosol]. 2-Acyl-sn-glycero-3-phosphatidate (n-C16:1) transporter via facilitated diffusion (periplasm), encoded by WP_042422273.1.
- 2-octadecanoyl-sn-glycerol 3-phosphate [periplasm] => 2-octadecanoyl-sn-glycerol 3-phosphate [cytosol]. 2-Acyl-sn-glycero-3-phosphatidate (n-C18:0) transporter via facilitated diffusion (periplasm), encoded by WP_042422273.1.
- 2-octadec-11-enoyl-sn-glycerol 3-phosphate [periplasm] => 2-octadec-11-enoyl-sn-glycerol 3-phosphate [cytosol]. 2-Acyl-sn-glycero-3-phosphatidate (n-C18:1) transporter via facilitated diffusion (periplasm), encoded by WP_042422273.1.
- 2-Acyl-sn-glycero-3-phosphoethanolamine (n-C12:0) [periplasm] => 2-Acyl-sn-glycero-3-phosphoethanolamine (n-C12:0) [cytosol]. 2-Acyl-sn-glycero-3-phosphoethanolamine (n-C12:0) transporter via facilitated diffusion (periplasm), encoded by WP_042422273.1.
- 2-Acyl-sn-glycero-3-phosphoethanolamine (n-C14:0) [periplasm] => 2-Acyl-sn-glycero-3-phosphoethanolamine (n-C14:0) [cytosol]. 2-Acyl-sn-glycero-3-phosphoethanolamine (n-C14:0) transporter via facilitated diffusion (periplasm), encoded by WP_042422273.1.
- 2-Acyl-sn-glycero-3-phosphoethanolamine (n-C14:1) [periplasm] => 2-Acyl-sn-glycero-3-phosphoethanolamine (n-C14:1) [cytosol]. 2-Acyl-sn-glycero-3-phosphoethanolamine (n-C14:1) transporter via facilitated diffusion (periplasm), encoded by WP_042422273.1.
- 2-Acyl-sn-glycero-3-phosphoethanolamine (n-C16:0) [periplasm] => 2-Acyl-sn-glycero-3-phosphoethanolamine (n-C16:0) [cytosol]. 2-Acyl-sn-glycero-3-phosphoethanolamine (n-C16:0) transporter via facilitated diffusion (periplasm), encoded by WP_042422273.1.
- 2-Acyl-sn-glycero-3-phosphoethanolamine (n-C16:1) [periplasm] => 2-Acyl-sn-glycero-3-phosphoethanolamine (n-C16:1) [cytosol]. 2-Acyl-sn-glycero-3-phosphoethanolamine (n-C16:1) transporter via facilitated diffusion (periplasm), encoded by WP_042422273.1.
- 2-Acyl-sn-glycero-3-phosphoethanolamine (n-C18:0) [periplasm] => 2-Acyl-sn-glycero-3-phosphoethanolamine (n-C18:0) [cytosol]. 2-Acyl-sn-glycero-3-phosphoethanolamine (n-C18:0) transporter via facilitated diffusion (periplasm), encoded by WP_042422273.1.
- 2-Acyl-sn-glycero-3-phosphoethanolamine (n-C18:1) [periplasm] => 2-Acyl-sn-glycero-3-phosphoethanolamine (n-C18:1) [cytosol]. 2-Acyl-sn-glycero-3-phosphoethanolamine (n-C18:1) transporter via facilitated diffusion (periplasm), encoded by WP_042422273.1.
- 2-Acyl-sn-glycero-3-phosphoglycerol (n-C12:0) [periplasm] => 2-Acyl-sn-glycero-3-phosphoglycerol (n-C12:0) [cytosol]. 2-Acyl-sn-glycero-3-phosphoglycerol (n-C12:0) transporter via facilitated diffusion (periplasm), encoded by WP_042422273.1.
- 2-Acyl-sn-glycero-3-phosphoglycerol (n-C14:0) [periplasm] => 2-Acyl-sn-glycero-3-phosphoglycerol (n-C14:0) [cytosol]. 2-Acyl-sn-glycero-3-phosphoglycerol (n-C14:0) transporter via facilitated diffusion (periplasm), encoded by WP_042422273.1.
- 2-Acyl-sn-glycero-3-phosphoglycerol (n-C14:1) [periplasm] => 2-Acyl-sn-glycero-3-phosphoglycerol (n-C14:1) [cytosol]. 2-Acyl-sn-glycero-3-phosphoglycerol (n-C14:1) transporter via facilitated diffusion (periplasm), encoded by WP_042422273.1.
- 2-Acyl-sn-glycero-3-phosphoglycerol (n-C16:0) [periplasm] => 2-Acyl-sn-glycero-3-phosphoglycerol (n-C16:0) [cytosol]. 2-Acyl-sn-glycero-3-phosphoglycerol (n-C16:0) transporter via facilitated diffusion (periplasm), encoded by WP_042422273.1.
- 2-Acyl-sn-glycero-3-phosphoglycerol (n-C16:1) [periplasm] => 2-Acyl-sn-glycero-3-phosphoglycerol (n-C16:1) [cytosol]. 2-Acyl-sn-glycero-3-phosphoglycerol (n-C16:1) transporter via facilitated diffusion (periplasm), encoded by WP_042422273.1.
- 2-Acyl-sn-glycero-3-phosphoglycerol (n-C18:0) [periplasm] => 2-Acyl-sn-glycero-3-phosphoglycerol (n-C18:0) [cytosol]. 2-Acyl-sn-glycero-3-phosphoglycerol (n-C18:0) transporter via facilitated diffusion (periplasm), encoded by WP_042422273.1.
- 2-Acyl-sn-glycero-3-phosphoglycerol (n-C18:1) [periplasm] => 2-Acyl-sn-glycero-3-phosphoglycerol (n-C18:1) [cytosol]. 2-Acyl-sn-glycero-3-phosphoglycerol (n-C18:1) transporter via facilitated diffusion (periplasm), encoded by WP_042422273.1.
- H+ [periplasm] + 4-Hydroxyphenylacetate [periplasm] => H+ [cytosol] + 4-Hydroxyphenylacetate [cytosol]. 4 hydroxyphenylacetate transport in via proton symport periplasm, encoded by WP_042428596.1.
- Acetate [periplasm] + H+ [periplasm] <=> Acetate [cytosol] + H+ [cytosol]. Acetate reversible transport via proton symport (periplasm), encoded by WP_042427828.1.
- Acetate [periplasm] + Sodium [periplasm] <=> Acetate [cytosol] + Sodium [cytosol]. Na+/Acetate symport (periplasm), encoded by WP_042427828.1.
- ATP [cytosol] + H2O [cytosol] + D-Alanyl-D-alanine [periplasm] => ADP [cytosol] + D-Alanyl-D-alanine [cytosol] + H+ [cytosol] + Phosphate [cytosol]. D-alanyl-D-alanine (DalaDala) transport via ABC system (periplasm), encoded by (WP_042421282.1 and WP_042421285.1 and WP_042421287.1 and WP_042421288.1 and WP_042428321.1) or (WP_042421282.1 and WP_042421285.1 and WP_042421287.1 and WP_042421297.1 and WP_042428321.1) or (WP_042421282.1 and WP_042421285.1 and WP_042421287.1 and WP_042428321.1 and WP_084690635.1).
- ATP [cytosol] + H2O [cytosol] + L-Aspartate [periplasm] => ADP [cytosol] + L-Aspartate [cytosol] + H+ [cytosol] + Phosphate [cytosol]. L-aspartate transport via ABC system (periplasm) (EC 3.6.3.21), encoded by WP_042421385.1 and WP_042421387.1 and WP_042421388.1 and WP_042421389.1.
- Butyrate (n-C4:0) [periplasm] + H+ [periplasm] <=> Butyrate (n-C4:0) [cytosol] + H+ [cytosol]. Butyrate transport via proton symport, reversible (periplasm), encoded by WP_042427828.1.
- Butyrate (n-C4:0) [periplasm] + Sodium [periplasm] => Butyrate (n-C4:0) [cytosol] + Sodium [cytosol]. Butyrate transport via sodium symport (periplasm), encoded by WP_042427828.1.
- Catechol [periplasm] <=> Catechol [cytosol]. Catechol transport via diffusion   periplasm, no gene assigned.
- ATP [cytosol] + H2O [cytosol] + Cys-Gly [periplasm] => ADP [cytosol] + Cys-Gly [cytosol] + H+ [cytosol] + Phosphate [cytosol]. L-Cysteinylglycine (Cys-Gly) transport via ABC system (periplasm), encoded by (WP_042421282.1 and WP_042421285.1 and WP_042421287.1 and WP_042421288.1 and WP_042428321.1) or (WP_042421282.1 and WP_042421285.1 and WP_042421287.1 and WP_042421297.1 and WP_042428321.1) or (WP_042421282.1 and WP_042421285.1 and WP_042421287.1 and WP_042428321.1 and WP_084690635.1).
- L-Carnitine [periplasm] + H+ [periplasm] <=> L-Carnitine [cytosol] + H+ [cytosol]. L-carnitine outward transport (H+ antiport), encoded by WP_042424771.1.
- ATP [cytosol] + H2O [cytosol] + Chromate [periplasm] => ADP [cytosol] + H+ [cytosol] + Phosphate [cytosol] + Chromate [cytosol]. Chromate transport via ABC system (periplasm), encoded by WP_042424338.1 and WP_042424353.1 and WP_042424356.1 and WP_042424359.1.
- D-Alanine [periplasm] + H+ [periplasm] => D-Alanine [cytosol] + H+ [cytosol]. D-alanine transport in via proton symport (periplasm), no gene assigned.
- H+ [periplasm] + D-Lactate [periplasm] <=> H+ [cytosol] + D-Lactate [cytosol]. D-lactate transport via proton symport (periplasm), encoded by WP_042422870.1.
- GTP [cytosol] + H2O [cytosol] + Fe2+ [periplasm] => Fe2+ [cytosol] + GDP [cytosol] + H+ [cytosol] + Phosphate [cytosol]. Iron (II) transport via ABC system (GTP) (periplasm), encoded by WP_042425049.1.
- ATP [cytosol] + Enterochelin [cytosol] + H2O [cytosol] => ADP [cytosol] + H+ [cytosol] + Phosphate [cytosol] + Enterochelin [periplasm]. Enterochelin transport2 via ABC system periplasm, encoded by WP_042421440.1.
- ATP [cytosol] + H2O [cytosol] + Sn-Glycero-3-phosphocholine [periplasm] => ADP [cytosol] + Sn-Glycero-3-phosphocholine [cytosol] + H+ [cytosol] + Phosphate [cytosol]. Sn-glycerol-3-phosphocholine transport via ABC system (periplasm), encoded by (WP_042427561.1 and WP_042427562.1 and WP_042427565.1 and WP_042427604.1) or (WP_042427562.1 and WP_042427565.1 and WP_042427604.1 and WP_042428234.1).
- ATP [cytosol] + H2O [cytosol] + Sn-Glycero-3-phosphoethanolamine [periplasm] => ADP [cytosol] + Sn-Glycero-3-phosphoethanolamine [cytosol] + H+ [cytosol] + Phosphate [cytosol]. Sn-glycerol-3-phosphoethanolamine transport via ABC system (periplasm), encoded by (WP_042427561.1 and WP_042427562.1 and WP_042427565.1 and WP_042427604.1) or (WP_042427562.1 and WP_042427565.1 and WP_042427604.1 and WP_042428234.1).
- ATP [cytosol] + H2O [cytosol] + Glycerophosphoglycerol [periplasm] => ADP [cytosol] + Glycerophosphoglycerol [cytosol] + H+ [cytosol] + Phosphate [cytosol]. Sn-glycerol-3-phosphoglycerol transport via ABC system (periplasm), encoded by (WP_042427561.1 and WP_042427562.1 and WP_042427565.1 and WP_042427604.1) or (WP_042427562.1 and WP_042427565.1 and WP_042427604.1 and WP_042428234.1).
- ATP [cytosol] + H2O [cytosol] + Sn-Glycero-3-phospho-1-inositol [periplasm] => ADP [cytosol] + Sn-Glycero-3-phospho-1-inositol [cytosol] + H+ [cytosol] + Phosphate [cytosol]. Sn-glycerol-3-phosphoethanolamine transport via ABC system (periplasm), encoded by (WP_042427561.1 and WP_042427562.1 and WP_042427565.1 and WP_042427604.1) or (WP_042427562.1 and WP_042427565.1 and WP_042427604.1 and WP_042428234.1).
- ATP [cytosol] + H2O [cytosol] + Glycerophosphoserine [periplasm] => ADP [cytosol] + Glycerophosphoserine [cytosol] + H+ [cytosol] + Phosphate [cytosol]. Sn-glycerol-3-phosphoserine transport via ABC system (periplasm), encoded by (WP_042427561.1 and WP_042427562.1 and WP_042427565.1 and WP_042427604.1) or (WP_042427562.1 and WP_042427565.1 and WP_042427604.1 and WP_042428234.1).
- ATP [cytosol] + H2O [cytosol] + L-Glutamine [periplasm] => ADP [cytosol] + L-Glutamine [cytosol] + H+ [cytosol] + Phosphate [cytosol]. L-glutamine transport via ABC system (periplasm) (EC 3.6.3.21), encoded by (WP_042421905.1 and WP_042421907.1) or (WP_042421614.1 and WP_042421907.1 and WP_042421910.1) or (WP_042421838.1 and WP_042421907.1 and WP_042421910.1).
- ATP [cytosol] + H2O [cytosol] + L-Glutamate [periplasm] => ADP [cytosol] + L-Glutamate [cytosol] + H+ [cytosol] + Phosphate [cytosol]. L-glutamate transport via ABC system (periplasm) (EC 3.6.3.21), encoded by WP_042421385.1 and WP_042421387.1 and WP_042421388.1 and WP_042421389.1.
- ATP [cytosol] + H2O [cytosol] + Glycerol 2-phosphate [periplasm] => ADP [cytosol] + Glycerol 2-phosphate [cytosol] + H+ [cytosol] + Phosphate [cytosol]. Sn-Glycerol 2-phosphate transport via ABC system (periplasm), encoded by (WP_042427561.1 and WP_042427562.1 and WP_042427565.1 and WP_042427604.1) or (WP_042427562.1 and WP_042427565.1 and WP_042427604.1 and WP_042428234.1).
- ATP [cytosol] + H2O [cytosol] + Glycerol 3-phosphate [periplasm] => ADP [cytosol] + Glycerol 3-phosphate [cytosol] + H+ [cytosol] + Phosphate [cytosol]. Sn-Glycerol 3-phosphate transport via ABC system (periplasm) (EC 3.6.3.20), encoded by (WP_042427561.1 and WP_042427562.1 and WP_042427565.1 and WP_042427604.1) or (WP_042427562.1 and WP_042427565.1 and WP_042427604.1 and WP_042428234.1).
- Glycolate [periplasm] + H+ [periplasm] <=> Glycolate [cytosol] + H+ [cytosol]. Glycolate transport via proton symport, reversible (periplasm), encoded by WP_042422870.1.
- H2O [periplasm] <=> H2O [cytosol]. H2O transport via diffusion (periplasm), spontaneous (no gene).
- ATP [cytosol] + H2O [cytosol] + L-Isoleucine [periplasm] => ADP [cytosol] + H+ [cytosol] + L-Isoleucine [cytosol] + Phosphate [cytosol]. L-isoleucine transport via ABC system (periplasm), encoded by (WP_042421954.1 and WP_042422023.1 and WP_042422559.1 and WP_042425189.1 and WP_084690527.1) or (WP_042421954.1 and WP_042422023.1 and WP_042425189.1 and WP_042426760.1 and WP_084690527.1) or (WP_042421954.1 and WP_042422023.1 and WP_042426760.1 and WP_042426888.1 and WP_042429638.1) or (WP_042421954.1 and WP_042425189.1 and WP_042426760.1 and WP_042426762.1 and WP_084690527.1) or (WP_042423002.1 and WP_042426760.1 and WP_042426762.1 and WP_042426765.1 and WP_042426888.1) or (WP_042423002.1 and WP_042426760.1 and WP_042426765.1 and WP_042426888.1 and WP_042429384.1) or (WP_042425194.1 and WP_042425199.1 and WP_042425201.1 and WP_042426005.1 and WP_042426762.1).
- ATP [cytosol] + H2O [cytosol] + KDO(2)-lipid IV(A) [cytosol] => ADP [cytosol] + H+ [cytosol] + Phosphate [cytosol] + KDO(2)-lipid IV(A) [periplasm]. KDO(2)-lipid IV A transport via ABC system (periplasm), encoded by WP_042424212.1 or WP_042424885.1.
- ATP [cytosol] + H2O [cytosol] + L-Leucine [periplasm] => ADP [cytosol] + H+ [cytosol] + L-Leucine [cytosol] + Phosphate [cytosol]. L-leucine transport via ABC system (periplasm), encoded by (WP_042421954.1 and WP_042422023.1 and WP_042426760.1 and WP_042426888.1) or (WP_042421954.1 and WP_042422023.1 and WP_042422559.1 and WP_042425189.1 and WP_084690527.1) or (WP_042421954.1 and WP_042422023.1 and WP_042422559.1 and WP_042429638.1 and WP_084690527.1) or (WP_042421954.1 and WP_042422023.1 and WP_042425189.1 and WP_042426760.1 and WP_084690527.1) or (WP_042421954.1 and WP_042422023.1 and WP_042426760.1 and WP_042426888.1 and WP_042429638.1) or (WP_042421954.1 and WP_042422023.1 and WP_042426760.1 and WP_042429638.1 and WP_084690527.1) or (WP_042421954.1 and WP_042425189.1 and WP_042426760.1 and WP_042426762.1 and WP_084690527.1) or (WP_042421954.1 and WP_042426760.1 and WP_042426762.1 and WP_042429638.1 and WP_084690527.1) or (WP_042423002.1 and WP_042426760.1 and WP_042426762.1 and WP_042426765.1 and WP_042426888.1) or (WP_042423002.1 and WP_042426760.1 and WP_042426765.1 and WP_042426888.1 and WP_042429384.1) or (WP_042425194.1 and WP_042425199.1 and WP_042425201.1 and WP_042426005.1 and WP_042426762.1).
- H+ [periplasm] + L-Leucine [periplasm] <=> H+ [cytosol] + L-Leucine [cytosol]. L-leucine reversible transport via proton symport (periplasm), no gene assigned.
- H+ [periplasm] + L-Lactate [periplasm] <=> H+ [cytosol] + L-Lactate [cytosol]. L-lactate reversible transport via proton symport (periplasm), encoded by WP_042422870.1.
- H+ [periplasm] + Nitrate [periplasm] => H+ [cytosol] + Nitrate [cytosol]. Nitrate transport in via proton symport (periplasm), encoded by WP_042425775.1.
- ATP [cytosol] + H2O [cytosol] + 1,2-didodecanoyl-sn-glycerol 3-phosphate [cytosol] => ADP [cytosol] + H+ [cytosol] + Phosphate [cytosol] + 1,2-didodecanoyl-sn-glycerol 3-phosphate [periplasm]. Phosphatidate transport via ABC system (n-C12:0, periplasm), encoded by WP_042424212.1 or WP_042424885.1.
- ATP [cytosol] + H2O [cytosol] + 1,2-ditetradecanoyl-sn-glycerol 3-phosphate [cytosol] => ADP [cytosol] + H+ [cytosol] + Phosphate [cytosol] + 1,2-ditetradecanoyl-sn-glycerol 3-phosphate [periplasm]. Phosphatidate transport via ABC system (n-C14:0, periplasm), encoded by WP_042424212.1 or WP_042424885.1.
- ATP [cytosol] + H2O [cytosol] + 1,2-ditetradec-7-enoyl-sn-glycerol 3-phosphate [cytosol] => ADP [cytosol] + H+ [cytosol] + Phosphate [cytosol] + 1,2-ditetradec-7-enoyl-sn-glycerol 3-phosphate [periplasm]. Phosphatidate transport via ABC system (n-C14:1, periplasm), encoded by WP_042424212.1 or WP_042424885.1.
- ATP [cytosol] + H2O [cytosol] + 1,2-dihexadecanoyl-sn-glycerol 3-phosphate [cytosol] => ADP [cytosol] + H+ [cytosol] + Phosphate [cytosol] + 1,2-dihexadecanoyl-sn-glycerol 3-phosphate [periplasm]. Phosphatidate transport via ABC system (n-C16:0, periplasm), encoded by WP_042424212.1 or WP_042424885.1.
- ATP [cytosol] + H2O [cytosol] + 1,2-dihexadec-9-enoyl-sn-glycerol 3-phosphate [cytosol] => ADP [cytosol] + H+ [cytosol] + Phosphate [cytosol] + 1,2-dihexadec-9-enoyl-sn-glycerol 3-phosphate [periplasm]. Phosphatidate transport via ABC system (n-C16:1, periplasm), encoded by WP_042424212.1 or WP_042424885.1.
- ATP [cytosol] + H2O [cytosol] + 1,2-dioctadecanoyl-sn-glycerol 3-phosphate [cytosol] => ADP [cytosol] + H+ [cytosol] + Phosphate [cytosol] + 1,2-dioctadecanoyl-sn-glycerol 3-phosphate [periplasm]. Phosphatidate transport via ABC system (n-C18:0, periplasm), encoded by WP_042424212.1 or WP_042424885.1.
- ATP [cytosol] + H2O [cytosol] + 1,2-dioctadec-11-enoyl-sn-glycerol 3-phosphate [cytosol] => ADP [cytosol] + H+ [cytosol] + Phosphate [cytosol] + 1,2-dioctadec-11-enoyl-sn-glycerol 3-phosphate [periplasm]. Phosphatidate transport via ABC system (n-C18:1, periplasm), encoded by WP_042424212.1 or WP_042424885.1.
- ATP [cytosol] + H2O [cytosol] + Phosphatidylethanolamine (didodecanoyl, n-C12:0) [cytosol] => ADP [cytosol] + H+ [cytosol] + Phosphate [cytosol] + Phosphatidylethanolamine (didodecanoyl, n-C12:0) [periplasm]. Phosphatidylethanolamine transport via ABC system (n-C12:0, periplasm), encoded by WP_042424212.1 or WP_042424885.1.
- ATP [cytosol] + H2O [cytosol] + Phosphatidylethanolamine (ditetradecanoyl, n-C14:0) [cytosol] => ADP [cytosol] + H+ [cytosol] + Phosphate [cytosol] + Phosphatidylethanolamine (ditetradecanoyl, n-C14:0) [periplasm]. Phosphatidylethanolamine transport via ABC system (n-C14:0, periplasm), encoded by WP_042424212.1 or WP_042424885.1.
- ATP [cytosol] + H2O [cytosol] + Phosphatidylethanolamine (ditetradec-7-enoyl, n-C14:1) [cytosol] => ADP [cytosol] + H+ [cytosol] + Phosphate [cytosol] + Phosphatidylethanolamine (ditetradec-7-enoyl, n-C14:1) [periplasm]. Phosphatidylethanolamine transport via ABC system (n-C14:1, periplasm), encoded by WP_042424212.1 or WP_042424885.1.
- ATP [cytosol] + H2O [cytosol] + Phosphatidylethanolamine (dihexadecanoyl, n-C16:0) [cytosol] => ADP [cytosol] + H+ [cytosol] + Phosphate [cytosol] + Phosphatidylethanolamine (dihexadecanoyl, n-C16:0) [periplasm]. Phosphatidylethanolamine transport via ABC system (n-C16:0, periplasm), encoded by WP_042424212.1 or WP_042424885.1.
- ATP [cytosol] + H2O [cytosol] + Phosphatidylethanolamine (dihexadec-9enoyl, n-C16:1) [cytosol] => ADP [cytosol] + H+ [cytosol] + Phosphate [cytosol] + Phosphatidylethanolamine (dihexadec-9enoyl, n-C16:1) [periplasm]. Phosphatidylethanolamine transport via ABC system (n-C16:1, periplasm), encoded by WP_042424212.1 or WP_042424885.1.
- ATP [cytosol] + H2O [cytosol] + Phosphatidylethanolamine (dioctadecanoyl, n-C18:0) [cytosol] => ADP [cytosol] + H+ [cytosol] + Phosphate [cytosol] + Phosphatidylethanolamine (dioctadecanoyl, n-C18:0) [periplasm]. Phosphatidylethanolamine transport via ABC system (n-C18:0, periplasm), encoded by WP_042424212.1 or WP_042424885.1.
- ATP [cytosol] + H2O [cytosol] + Phosphatidylethanolamine (dioctadec-11-enoyl, n-C18:1) [cytosol] => ADP [cytosol] + H+ [cytosol] + Phosphate [cytosol] + Phosphatidylethanolamine (dioctadec-11-enoyl, n-C18:1) [periplasm]. Phosphatidylethanolamine transport via ABC system (n-C18:1, periplasm), encoded by WP_042424212.1 or WP_042424885.1.
- ATP [cytosol] + H2O [cytosol] + Phosphatidylglycerol (didodecanoyl, n-C12:0) [cytosol] => ADP [cytosol] + H+ [cytosol] + Phosphate [cytosol] + Phosphatidylglycerol (didodecanoyl, n-C12:0) [periplasm]. Phosphatidylglycerol transport via ABC system (n-C12:0, periplasm), encoded by WP_042424212.1 or WP_042424885.1.
- ATP [cytosol] + H2O [cytosol] + Phosphatidylglycerol (ditetradecanoyl, n-C14:0) [cytosol] => ADP [cytosol] + H+ [cytosol] + Phosphate [cytosol] + Phosphatidylglycerol (ditetradecanoyl, n-C14:0) [periplasm]. Phosphatidylglycerol transport via ABC system (n-C14:0, periplasm), encoded by WP_042424212.1 or WP_042424885.1.
- ATP [cytosol] + H2O [cytosol] + Phosphatidylglycerol (ditetradec-7-enoyl, n-C14:1) [cytosol] => ADP [cytosol] + H+ [cytosol] + Phosphate [cytosol] + Phosphatidylglycerol (ditetradec-7-enoyl, n-C14:1) [periplasm]. Phosphatidylglycerol transport via ABC system (n-C14:1, periplasm), encoded by WP_042424212.1 or WP_042424885.1.
- ATP [cytosol] + H2O [cytosol] + Phosphatidylglycerol (dihexadecanoyl, n-C16:0) [cytosol] => ADP [cytosol] + H+ [cytosol] + Phosphate [cytosol] + Phosphatidylglycerol (dihexadecanoyl, n-C16:0) [periplasm]. Phosphatidylglycerol transport via ABC system (n-C16:0, periplasm), encoded by WP_042424212.1 or WP_042424885.1.
- ATP [cytosol] + H2O [cytosol] + Phosphatidylglycerol (dihexadec-9-enoyl, n-C16:1) [cytosol] => ADP [cytosol] + H+ [cytosol] + Phosphate [cytosol] + Phosphatidylglycerol (dihexadec-9-enoyl, n-C16:1) [periplasm]. Phosphatidylglycerol transport via ABC system (n-C16:1, periplasm), encoded by WP_042424212.1 or WP_042424885.1.
- ATP [cytosol] + H2O [cytosol] + Phosphatidylglycerol (dioctadecanoyl, n-C18:0) [cytosol] => ADP [cytosol] + H+ [cytosol] + Phosphate [cytosol] + Phosphatidylglycerol (dioctadecanoyl, n-C18:0) [periplasm]. Phosphatidylglycerol transport via ABC system (n-C18:0, periplasm), encoded by WP_042424212.1 or WP_042424885.1.
- ATP [cytosol] + H2O [cytosol] + Phosphatidylglycerol (dioctadec-11-enoyl, n-C18:1) [cytosol] => ADP [cytosol] + H+ [cytosol] + Phosphate [cytosol] + Phosphatidylglycerol (dioctadec-11-enoyl, n-C18:1) [periplasm]. Phosphatidylglycerol transport via ABC system (n-C18:1, periplasm), encoded by WP_042424212.1 or WP_042424885.1.
- ATP [cytosol] + H2O [cytosol] + Phosphatidylglycerophosphate (didodecanoyl, n-C12:0) [cytosol] => ADP [cytosol] + H+ [cytosol] + Phosphate [cytosol] + Phosphatidylglycerophosphate (didodecanoyl, n-C12:0) [periplasm]. Phosphatidylglycerophosphate transport via ABC system (n-C12:0, periplasm), encoded by WP_042424212.1 or WP_042424885.1.
- ATP [cytosol] + H2O [cytosol] + Phosphatidylglycerophosphate (ditetradecanoyl, n-C14:0) [cytosol] => ADP [cytosol] + H+ [cytosol] + Phosphate [cytosol] + Phosphatidylglycerophosphate (ditetradecanoyl, n-C14:0) [periplasm]. Phosphatidylglycerophosphate transport via ABC system (n-C14:0, periplasm), encoded by WP_042424212.1 or WP_042424885.1.
- ATP [cytosol] + H2O [cytosol] + Phosphatidylglycerophosphate (ditetradec-7-enoyl, n-C14:1) [cytosol] => ADP [cytosol] + H+ [cytosol] + Phosphate [cytosol] + Phosphatidylglycerophosphate (ditetradec-7-enoyl, n-C14:1) [periplasm]. Phosphatidylglycerophosphate transport via ABC system (n-C14:1, periplasm), encoded by WP_042424212.1 or WP_042424885.1.
- ATP [cytosol] + H2O [cytosol] + Phosphatidylglycerophosphate (dihexadecanoyl, n-C16:0) [cytosol] => ADP [cytosol] + H+ [cytosol] + Phosphate [cytosol] + Phosphatidylglycerophosphate (dihexadecanoyl, n-C16:0) [periplasm]. Phosphatidylglycerophosphate transport via ABC system (n-C16:0, periplasm), encoded by WP_042424212.1 or WP_042424885.1.
- ATP [cytosol] + H2O [cytosol] + Phosphatidylglycerophosphate (dihexadec-9-enoyl, n-C16:1) [cytosol] => ADP [cytosol] + H+ [cytosol] + Phosphate [cytosol] + Phosphatidylglycerophosphate (dihexadec-9-enoyl, n-C16:1) [periplasm]. Phosphatidylglycerophosphate transport via ABC system (n-C16:1, periplasm), encoded by WP_042424212.1 or WP_042424885.1.
- ATP [cytosol] + H2O [cytosol] + Phosphatidylglycerophosphate (dioctadecanoyl, n-C18:0) [cytosol] => ADP [cytosol] + H+ [cytosol] + Phosphate [cytosol] + Phosphatidylglycerophosphate (dioctadecanoyl, n-C18:0) [periplasm]. Phosphatidylglycerophosphate transport via ABC system (n-C18:0, periplasm), encoded by WP_042424212.1 or WP_042424885.1.
- ATP [cytosol] + H2O [cytosol] + Phosphatidylglycerophosphate (dioctadec-11-enoyl, n-C18:1) [cytosol] => ADP [cytosol] + H+ [cytosol] + Phosphate [cytosol] + Phosphatidylglycerophosphate (dioctadec-11-enoyl, n-C18:1) [periplasm]. Phosphatidylglycerophosphate transport via ABC system (n-C18:1, periplasm), encoded by WP_042424212.1 or WP_042424885.1.
- 3 Sodium [periplasm] + Phosphate [periplasm] => 3 Sodium [cytosol] + Phosphate [cytosol]. Phosphate transport in via three Na+ symporter (periplasm), encoded by WP_042426086.1.
- H2O [cytosol] + Diphosphate [cytosol] => 2 Phosphate [cytosol] + H+ [periplasm]. Inorganic diphosphatase (one proton translocation) (periplasm) (EC 3.6.1.1), encoded by WP_042424383.1.
- H+ [periplasm] + Propionate (n-C3:0) [periplasm] => H+ [cytosol] + Propionate (n-C3:0) [cytosol]. H+/Propionate symporter (periplasm), encoded by WP_042427828.1.
- Sodium [periplasm] + Propionate (n-C3:0) [periplasm] => Sodium [cytosol] + Propionate (n-C3:0) [cytosol]. Na+/Propionate symporter (periplasm), encoded by WP_042427828.1.
- ATP [cytosol] + H2O [cytosol] + L-Prolinylglycine [periplasm] => ADP [cytosol] + H+ [cytosol] + Phosphate [cytosol] + L-Prolinylglycine [cytosol]. L-Prolinylglycine (Pro-Gly) transport via ABC system (periplasm), encoded by (WP_042421282.1 and WP_042421285.1 and WP_042421287.1 and WP_042421288.1 and WP_042428321.1) or (WP_042421282.1 and WP_042421285.1 and WP_042421287.1 and WP_042421297.1 and WP_042428321.1) or (WP_042421282.1 and WP_042421285.1 and WP_042421287.1 and WP_042428321.1 and WP_084690635.1).
- H+ [periplasm] + L-Proline [periplasm] <=> H+ [cytosol] + L-Proline [cytosol]. L-proline reversible transport via proton symport (periplasm), encoded by WP_042424771.1.
- ATP [cytosol] + H2O [cytosol] + Putrescine [periplasm] => ADP [cytosol] + H+ [cytosol] + Phosphate [cytosol] + Putrescine [cytosol]. Putrescine transport via ABC system (periplasm) (EC 3.6.3.31), encoded by WP_042423378.1 or (WP_042423378.1 and WP_042423381.1 and WP_042423384.1 and WP_084690569.1).
- H+ [periplasm] + Pyruvate [periplasm] <=> H+ [cytosol] + Pyruvate [cytosol]. Pyruvate reversible transport via proton symport (periplasm), encoded by WP_042427828.1.
- Sodium [periplasm] + Pyruvate [periplasm] => Sodium [cytosol] + Pyruvate [cytosol]. Pyruvate transport via sodium symport, encoded by WP_042427828.1.
- ATP [cytosol] + H2O [cytosol] + D-Ribose [periplasm] => ADP [cytosol] + H+ [cytosol] + Phosphate [cytosol] + D-Ribose [cytosol]. D-ribose transport via ABC system (periplasm) (EC 3.6.3.17), encoded by WP_042426222.1.
- ATP [cytosol] + H2O [cytosol] + Salmochelin-S4 [cytosol] => ADP [cytosol] + H+ [cytosol] + Phosphate [cytosol] + Salmochelin-S4 [periplasm]. Salmochelin S4 transport via ABC system periplasm, encoded by WP_042421440.1.
- ATP [cytosol] + H2O [cytosol] + Sulfite [periplasm] => ADP [cytosol] + H+ [cytosol] + Phosphate [cytosol] + Sulfite [cytosol]. Sulfite transport via ABC system (periplasm), encoded by WP_042424338.1 and WP_042424353.1 and WP_042424356.1 and WP_042424359.1.
- ATP [cytosol] + H2O [cytosol] + L-Threonine [periplasm] => ADP [cytosol] + H+ [cytosol] + Phosphate [cytosol] + L-Threonine [cytosol]. L-threonine transport via ABC system (periplasm), encoded by (WP_042421954.1 and WP_042422023.1 and WP_042422559.1 and WP_042425189.1 and WP_084690527.1) or (WP_042421954.1 and WP_042422023.1 and WP_042425189.1 and WP_042426760.1 and WP_084690527.1) or (WP_042421954.1 and WP_042422023.1 and WP_042426760.1 and WP_042426888.1 and WP_042429638.1) or (WP_042421954.1 and WP_042425189.1 and WP_042426760.1 and WP_042426762.1 and WP_084690527.1) or (WP_042423002.1 and WP_042426760.1 and WP_042426762.1 and WP_042426765.1 and WP_042426888.1).
- H+ [periplasm] + 4-Hydroxybenzoate [periplasm] <=> 4-Hydroxybenzoate [cytosol] + H+ [cytosol]. UHBZ1t LPAREN pp RPAREN, encoded by WP_042422261.1.
- H+ [periplasm] + Uracil [periplasm] => H+ [cytosol] + Uracil [cytosol]. Uracil transport in via proton symport (periplasm), encoded by WP_042421997.1.
- ATP [cytosol] + H2O [cytosol] + L-Valine [periplasm] => ADP [cytosol] + H+ [cytosol] + Phosphate [cytosol] + L-Valine [cytosol]. L-valine transport via ABC system (periplasm), encoded by (WP_042421954.1 and WP_042422023.1 and WP_042422559.1 and WP_042425189.1 and WP_084690527.1) or (WP_042421954.1 and WP_042422023.1 and WP_042425189.1 and WP_042426760.1 and WP_084690527.1) or (WP_042421954.1 and WP_042422023.1 and WP_042426760.1 and WP_042426888.1 and WP_042429638.1) or (WP_042421954.1 and WP_042425189.1 and WP_042426760.1 and WP_042426762.1 and WP_084690527.1) or (WP_042423002.1 and WP_042426760.1 and WP_042426762.1 and WP_042426765.1 and WP_042426888.1) or (WP_042423002.1 and WP_042426760.1 and WP_042426765.1 and WP_042426888.1 and WP_042429384.1) or (WP_042425194.1 and WP_042425199.1 and WP_042425201.1 and WP_042426005.1 and WP_042426762.1).
- H+ [periplasm] + L-Valine [periplasm] <=> H+ [cytosol] + L-Valine [cytosol]. L-valine reversible transport via proton symport (periplasm), no gene assigned.
- ATP [cytosol] + H2O [cytosol] + L-Arginine [periplasm] => ADP [cytosol] + L-Arginine [cytosol] + H+ [cytosol] + Phosphate [cytosol]. L-arginine transport via ABC system (periplasm) (EC 3.6.3.21), encoded by WP_042421905.1 and WP_042421907.1.
- L-Arginine [cytosol] + H+ [periplasm] => H+ [cytosol] + L-Arginine [periplasm]. L-arginine transport out via proton antiport (cytoplasm to periplasm), encoded by WP_042424605.1.
- H+ [periplasm] + Arsenate [periplasm] <=> Arsenate [cytosol] + H+ [cytosol]. Arsenate reversible transport via symport (periplasm), encoded by WP_042426773.1.
- Arsenate [cytosol] + Sodium [periplasm] => Sodium [cytosol] + Arsenate [periplasm]. Arsenate transporter via sodium antiport (periplasm), encoded by WP_001272375.1.
- Citrate [cytosol] + H+ [periplasm] => H+ [cytosol] + Citrate [periplasm]. Citrate transport out via proton antiport (periplasm), no gene assigned.
- Citrate [periplasm] + H+ [periplasm] => Citrate [cytosol] + H+ [cytosol]. CITt kt, encoded by WP_042423661.1.
- D-Carnitine [periplasm] + H+ [periplasm] <=> D-Carnitine [cytosol] + H+ [cytosol]. D-carnitine outward transport (H+ antiport), encoded by WP_042424771.1.
- D-Carnitine [cytosol] + L-Carnitine [periplasm] => L-Carnitine [cytosol] + D-Carnitine [periplasm]. L-carnitine/D-carnitine antiporter (periplasm), no gene assigned.
- ATP [cytosol] + H2O [cytosol] + L-Cysteine [periplasm] => ADP [cytosol] + L-Cysteine [cytosol] + H+ [cytosol] + Phosphate [cytosol]. L-cysteine uptake via ABC system (periplasm) (EC 3.6.3.21), encoded by WP_042421181.1 and WP_042421186.1 and WP_042421907.1.
- L-Cysteine [cytosol] => L-Cysteine [periplasm]. L-cysteine export via facilitated transport, encoded by WP_042423927.1 or WP_042428068.1.
- ATP [cytosol] + Reduced glutathione [cytosol] + H2O [cytosol] => ADP [cytosol] + H+ [cytosol] + Phosphate [cytosol] + Reduced glutathione [periplasm]. Glutathione export via ABC system (cytoplasm to periplasm), no gene assigned.
- ATP [cytosol] + H2O [cytosol] + Reduced glutathione [periplasm] => ADP [cytosol] + Reduced glutathione [cytosol] + H+ [cytosol] + Phosphate [cytosol]. Reduced glutathione via ABC system (periplasm), encoded by (WP_042422586.1 and WP_042422588.1 and WP_042423060.1 and WP_042428572.1) or (WP_042422586.1 and WP_042422588.1 and WP_042423060.1 and WP_084690551.1) or (WP_042422586.1 and WP_042422588.1 and WP_042423060.1 and WP_084690635.1).
- H+ [cytosol] + Indole [cytosol] => H+ [periplasm] + Indole [periplasm]. Indole transport via proton symport, irreversible (periplasm), encoded by WP_042426195.1 or (WP_042426195.1 and WP_042426198.1) or (WP_042423699.1 and WP_042426195.1 and WP_042426198.1).
- H+ [periplasm] + Indole [periplasm] <=> H+ [cytosol] + Indole [cytosol]. Indole transport via proton symport, reversible (periplasm), no gene assigned.
- ATP [cytosol] + H2O [cytosol] + L-Lysine [periplasm] => ADP [cytosol] + H+ [cytosol] + L-Lysine [cytosol] + Phosphate [cytosol]. L-lysine transport via ABC system (periplasm) (EC 3.6.3.21), encoded by WP_042421905.1 and WP_042421907.1.
- L-Lysine [cytosol] + H+ [periplasm] => H+ [cytosol] + L-Lysine [periplasm]. L-lysine transport out via proton antiport (cytoplasm to periplasm), encoded by WP_042424605.1 or WP_042427642.1.
- ATP [cytosol] + H2O [cytosol] + Spermidine [periplasm] => ADP [cytosol] + H+ [cytosol] + Phosphate [cytosol] + Spermidine [cytosol]. Spermidine transport via ABC system (periplasm) (EC 3.6.3.31), encoded by WP_042423378.1 and WP_042423381.1 and WP_042423384.1 and WP_084690569.1.
- Spermidine [cytosol] + H+ [periplasm] => H+ [cytosol] + Spermidine [periplasm]. Spermidine transport out via proton antiport (periplasm), no gene assigned.

Genes: WP_042422273.1, WP_042428596.1, WP_042427828.1, WP_042421282.1, WP_042421285.1, WP_042421287.1, WP_042421288.1, WP_042428321.1, WP_042421297.1, WP_084690635.1, WP_042421905.1, WP_042421907.1, WP_042424605.1, WP_042426773.1, WP_001272375.1, WP_042421385.1, WP_042421387.1, WP_042421388.1, WP_042421389.1, WP_042423661.1, WP_042424771.1, WP_042424338.1, WP_042424353.1, WP_042424356.1, WP_042424359.1, WP_042421181.1, WP_042421186.1, WP_042423927.1, WP_042428068.1, WP_042422870.1, WP_042425049.1, WP_042421440.1, WP_042427561.1, WP_042427562.1, WP_042427565.1, WP_042427604.1, WP_042428234.1, WP_042421614.1, WP_042421910.1, WP_042421838.1, WP_042422586.1, WP_042422588.1, WP_042423060.1, WP_042428572.1, WP_084690551.1, WP_042421954.1, WP_042422023.1, WP_042422559.1, WP_042425189.1, WP_084690527.1, WP_042426760.1, WP_042426888.1, WP_042429638.1, WP_042426762.1, WP_042423002.1, WP_042426765.1, WP_042429384.1, WP_042425194.1, WP_042425199.1, WP_042425201.1, WP_042426005.1, WP_042426195.1, WP_042426198.1, WP_042423699.1, WP_042424212.1, WP_042424885.1, WP_042427642.1, WP_042425775.1, WP_042426086.1, WP_042424383.1, WP_042423378.1, WP_042423381.1, WP_042423384.1, WP_084690569.1, WP_042426222.1, WP_042422261.1, WP_042421997.1

Subsystem: Transport, Inner Membrane